DTTP biosynthesis in Amaricoccus macauensis

Class: Pyrimidine metabolism. Proteins placed by automatic annotation (unreviewed entries).

Member: thymidylate synthase (FAD) (EC 2.1.1.148). Genes: thyX (HNP73_003079, A0A840SVG7)
  dUMP + (6R)-5,10-methylene-5,6,7,8-tetrahydrofolate + NADPH + H(+) = dTMP + (6S)-5,6,7,8-tetrahydrofolate + NADP(+) [RHEA:29043]
